Nicotinate and nicotinamide metabolism - Noviherbaspirillum sp. UKPF54
KEGG pathway nok00760
Organism: Noviherbaspirillum sp. UKPF54 (Prokaryotes > Bacteria > Betaproteobacteria > Noviherbaspirillum)
Genes are placed on KEGG's reference pathway by orthology. The organism may not use every step.
Class: Metabolism > Metabolism of cofactors and vitamins

[NAD biosynthesis, aspartate => quinolinate => NAD (module M00115, complete in this genome)]
1) L-Aspartate => Iminoaspartate. L-Aspartate + Oxygen <=> Iminoaspartate + Hydrogen peroxide (R00481, EC 1.4.3.16). Catalysed by L-aspartate oxidase: nadB (FAY22_06485).
2) Iminoaspartate => Quinolinate. Quinolinate + 2 H2O + Orthophosphate <=> Iminoaspartate + Glycerone phosphate (R04292, EC 2.5.1.72). Catalysed by quinolinate synthase: nadA (FAY22_06475).
3) Quinolinate => Nicotinate D-ribonucleotide. Nicotinate D-ribonucleotide + Diphosphate + CO2 <=> Quinolinate + 5-Phospho-alpha-D-ribose 1-diphosphate (R03348, EC 2.4.2.19). Catalysed by nicotinate-nucleotide pyrophosphorylase (carboxylating): FAY22_06480.
4) Nicotinate D-ribonucleotide <=> Deamino-NAD+. ATP + Nicotinate D-ribonucleotide <=> Diphosphate + Deamino-NAD+ (R03005, EC 2.7.7.18). Catalysed by nicotinate-nucleotide adenylyltransferase: FAY22_00845.
5) Deamino-NAD+ => NAD+. ATP + Deamino-NAD+ + L-Glutamine + H2O <=> AMP + Diphosphate + NAD+ + L-Glutamate (R00257, EC 6.3.5.1). Catalysed by NAD+ synthase (glutamine-hydrolysing): FAY22_10765.

[Further reactions]
- Succinate semialdehyde => Succinate. Succinate semialdehyde + NAD+ + H2O <=> Succinate + NADH + H+ (R00713, EC 1.2.1.16). Catalysed by succinate-semialdehyde dehydrogenase / glutarate-semialdehyde dehydrogenase: FAY22_17620, gabD (FAY22_12330), gabD (FAY22_05970), FAY22_13140.
- Succinate semialdehyde => Succinate. Succinate semialdehyde + NADP+ + H2O <=> Succinate + NADPH + H+ (R00714, EC 1.2.1.16, 1.2.1.79). Catalysed by succinate-semialdehyde dehydrogenase / glutarate-semialdehyde dehydrogenase: FAY22_17620, gabD, FAY22_13140.
- Nicotinate D-ribonucleotide => Nicotinate D-ribonucleoside. Nicotinate D-ribonucleotide + H2O <=> Nicotinate D-ribonucleoside + Orthophosphate (R03346, EC 3.1.3.5). Catalysed by 5'-nucleotidase: FAY22_12365; 5'/3'-nucleotidase: surE (FAY22_09670).
- Nicotinamide D-ribonucleotide <=> NAD+. ATP + Nicotinamide D-ribonucleotide <=> Diphosphate + NAD+ (R00137, EC 2.7.7.18). Catalysed by nicotinate-nucleotide adenylyltransferase: FAY22_00845.
- NAD+ => NADP+. ATP + NAD+ <=> ADP + NADP+ (R00104, EC 2.7.1.23). Catalysed by NAD+ kinase: FAY22_13055.
- NAD+ => Nicotinamide. NAD+ + Histone N6-acetyl-L-lysine + H2O <=> Nicotinamide + Histone-L-lysine + O-Acetyl-ADP-ribose + H+ (R10633, EC 2.3.1.286). Catalysed by NAD-dependent protein deacetylase/lipoamidase: FAY22_14310, FAY22_20310.
- NAD+ => Nicotinamide. NAD+ + Protein N6-acetyl-L-lysine + H2O <=> Nicotinamide + Protein lysine + O-Acetyl-ADP-ribose + H+ (R10634, EC 2.3.1.286). Catalysed by NAD-dependent protein deacetylase/lipoamidase: FAY22_14310, FAY22_20310.
- NAD+ <=> NADP+. NADPH + NAD+ + H+ <=> NADP+ + NADH + H+ (R13176, EC 7.1.1.1). Catalysed by proton-translocating NAD(P)+ transhydrogenase subunit alpha: FAY22_00050; proton-translocating NAD(P)+ transhydrogenase subunit beta: pntB (FAY22_00055).
- Nicotinamide D-ribonucleotide => Nicotinate D-ribonucleotide. Nicotinamide D-ribonucleotide + H2O <=> Nicotinate D-ribonucleotide + Ammonia (R02322, EC 3.5.1.42). Catalysed by nicotinamide-nucleotide amidase: FAY22_12410.
- Nicotinamide D-ribonucleotide => Nicotinamide-beta-riboside. Nicotinamide D-ribonucleotide + H2O <=> Nicotinamide-beta-riboside + Orthophosphate (R02323, EC 3.1.3.5). Catalysed by 5'-nucleotidase: FAY22_12365; 5'/3'-nucleotidase: surE.

[Modules complete in this genome]
- NAD biosynthesis, aspartate => quinolinate => NAD (M00115)
